L-arginine degradation X (arginine monooxygenase pathway)

Organism: Zea mays Il14H
Source: MaizeGDB_E2P2_Il14H E2P2 pathway table (computationally predicted pathway/genome database)

Reaction steps:
1. dioxygen + L-arginine => H2O + CO2 + 4-guanidinobutanamide (EC 1.13.12.1; ARGININE-2-MONOOXYGENASE-RXN)
   no enzyme is linked to this step in the database
2. 4-guanidinobutanamide + H2O => ammonium + 4-guanidinobutanoate (EC 3.5.1.4; GUANIDINOBUTANAMIDE-NH3-RXN)
   enzyme: amidase, encoded by Zm00028ab055160, Zm00028ab111650, Zm00028ab222710, Zm00028ab262780
3. 4-guanidinobutanoate + H2O => 4-aminobutanoate + urea (EC 3.5.3.7; GUANIDINOBUTYRASE-RXN)
   no enzyme is linked to this step in the database

Genes (4): Zm00028ab055160, Zm00028ab111650, Zm00028ab222710, Zm00028ab262780

Identifier: ARGDEG-V-PWY
Pathway class: L-arginine Degradation
Evidence in the reference record: computational

Summary (from the reference record of this pathway):
Summary from MetaCyc:

Several Actinobacteria, including Streptomyces griseus, Streptomyces violaceochromogenes, Brevibacterium helvolum and Arthrobacter globiformis can utilize L-arginine as the sole source for carbon and nitrogen utilizing a pathway that involves the intermediate 4-guanidinobutanamide [PMID 7766193]. The same pathway was also observed in the eukaryotic parasite Leishmania donovani [PMID 3600696].

In this pathway L-arginine is degraded via 4-guanidinobutanamide, 4-guanidinobutanoate, and 4-aminobutanoate, which is eventually degraded via succinate semialdehyde into succinate, and fed into the TCA cycle I (prokaryotic) (see the pathway superpathway of 4-aminobutanoate degradation) [PMID 13373855, 5936244]. ammonia and urea are produced during this process, providing the direct nitrogen source for the organism (urea can be used after it is split by the enzyme urease into ammonia and CO2).

The enzymes involved, MONOMER-11564, MONOMER-11565, and MONOMER-11566, were shown to be induced by L-arginine added to the culture medium.

A commercial process has been developed to produce MONOMER-11564 from Streptomyces griseus in 20 and 200 liter tank fermentors.

There is also evidence that this pathway can occur in citrus trees (Citrus unshiu), and the intermediate compounds have been found in several other plant species.
